cardiolipin biosynthesis II

Organism: Zea mays CML52
Source: MaizeGDB_E2P2_CML52 E2P2 pathway table (computationally predicted pathway/genome database)

Identifier: PWY-5269
Pathway class: Cardiolipin Biosynthesis
Linked pathways: a CDP-diacylglycerol -> CDP-diacylglycerol biosynthesis I
Evidence in the reference record: computational

Summary (from the reference record of this pathway):
a cardiolipin is an anionic membrane phospholipid. Along with phosphatidylglycerol, the anionic lipids are important for the biogenesis and function of membranes. Cardiolipin is present in the plasma membrane of bacteria and in the mitochondrial membrane in eukaryotes. A main difference exists between bacterial and eukaryotic cardiolipin biosynthesis; In bacteria cardiolipin is formed by the condensation of two molecules of a phosphatidylglycerol, while in eukaryotes it is formed from one molecule of a CDP-diacylglycerol and one molecule of a phosphatidylglycerol. In all eukaryotes, cardiolipin biosynthesis occurs in the inner mitochondrial membrane [PMID 15811335]. In mung bean mitochondria, the phosphatidylglycerolphosphate phosphatase activity is much higher than the phosphatidylglycerolphosphate synthase activity, resulting in a quick turn over of phosphatidylglycerolphosphate to phosphatidylglycerol [PMID 12232283]. In fact, phosphatidylglycerolphosphate is not detected in mitochondrial membranes of mung beans. It is noteworthy that, in addition to being synthesized in mitochondria, phosphatidylglycerol may also be imported from the endoplasmic reticulum to serve as the cardiolipin precursor [PMID 12609031]. The reaction catalyzed by phosphatidylglycerolphosphate synthase is the rate-limiting step of cardiolipin biosynthesis.

Reaction steps:
1. a CDP-diacylglycerol + sn-glycerol 3-phosphate => CMP + a phosphatidylglycerophosphate + H+ (EC 2.7.8.5; PHOSPHAGLYPSYN-RXN)
   enzyme: CDP-diacylglycerol--glycerol-3-phosphate 1-phosphatidyltransferase, encoded by Zm00019ab142510
2. a phosphatidylglycerophosphate + H2O => a phosphatidylglycerol + phosphate (EC 3.1.3.27; PGPPHOSPHA-RXN)
   enzyme: phosphatidylglycerophosphatase, encoded by Zm00019ab142290
3. a CDP-diacylglycerol + a phosphatidylglycerol => a cardiolipin + CMP + H+ (EC 2.7.8.41; RXN-8141)
   enzyme: cardiolipin synthase (CMP-forming), encoded by Zm00019ab013400, Zm00019ab383510, Zm00019ab445000

Genes (5): Zm00019ab142510, Zm00019ab142290, Zm00019ab013400, Zm00019ab383510, Zm00019ab445000
